L-asparagine biosynthesis II

Organism: Catharanthus roseus
Source: CroseusCyc enzyme list, placed on PMN pathways by enzyme name (computationally predicted pathway/genome database)

Reactions in order:
1. ATP + L-aspartate + ammonium => diphosphate + AMP + L-asparagine + H+ (EC 6.3.1.1; ASNSYNA-RXN)
   enzyme: asparagine synthetase, encoded by CRO_114401, CRO_116694, CRO_120003

Genes (3): CRO_114401, CRO_116694, CRO_120003

Identifier: ASPARAGINESYN-PWY
Synonyms: L-asparagine - L-aspartate pathway
Pathway class: L-asparagine Biosynthesis
Part of: superpathway of L-asparagine biosynthesis
Evidence in the reference record: experimental
